A KEGG organism pathway
Organism: Fervidobacterium islandicum (Prokaryotes > Bacteria > Thermotogota > Fervidobacterium)
The steps and any description are KEGG's general ones. This genome's genes are matched to them by orthology.

Reaction sequence 1:
1. Acetyl-CoA <=> Acetyl phosphate. Acetyl-CoA + Orthophosphate <=> CoA + Acetyl phosphate (R00230, EC 2.3.1.8). Catalysed by putative phosphotransacetylase: NA23_07915.
2. Acetyl phosphate <=> Acetate. ATP + Acetate <=> ADP + Acetyl phosphate (R00315, EC 2.7.2.1). Catalysed by acetate kinase: NA23_02770.

Further reactions:
- Pyruvate <=> Acetyl-CoA. 2 Reduced ferredoxin + Acetyl-CoA + CO2 + 2 H+ <=> 2 Oxidized ferredoxin + Pyruvate + CoA (R01196, EC 1.2.7.1, 1.2.7.11). Catalysed by pyruvate ferredoxin oxidoreductase alpha subunit: porA (NA23_05995); pyruvate ferredoxin oxidoreductase beta subunit: NA23_05990; pyruvate ferredoxin oxidoreductase delta subunit: NA23_06000; pyruvate ferredoxin oxidoreductase gamma subunit: NA23_06005; 2-oxoglutarate/2-oxoacid ferredoxin oxidoreductase subunit alpha: NA23_01795, NA23_02050, NA23_08065; 2-oxoglutarate/2-oxoacid ferredoxin oxidoreductase subunit beta: NA23_01790, NA23_02055, NA23_05625.
- Enzyme N6-(dihydrolipoyl)lysine <=> Enzyme N6-(lipoyl)lysine. Enzyme N6-(dihydrolipoyl)lysine + NAD+ <=> Enzyme N6-(lipoyl)lysine + NADH + H+ (R07618, EC 1.8.1.4). Catalysed by dihydrolipoyl dehydrogenase: lpdA (NA23_03995).
- Pyruvate <=> Phosphoenolpyruvate. ATP + Pyruvate + Orthophosphate <=> AMP + Phosphoenolpyruvate + Diphosphate (R00206, EC 2.7.9.1). Catalysed by pyruvate, orthophosphate dikinase: ppdK (NA23_04320).
- Phosphoenolpyruvate => Pyruvate. ATP + Pyruvate <=> ADP + Phosphoenolpyruvate (R00200, EC 2.7.1.40). Catalysed by pyruvate kinase: pyk (NA23_06355).
- Acetyl phosphate => Acetate. Acetyl phosphate + H2O <=> Acetate + Orthophosphate (R00317, EC 3.6.1.7). Catalysed by acylphosphatase: NA23_08205.
- Acetyl-CoA => Acetoacetyl-CoA. 2 Acetyl-CoA <=> CoA + Acetoacetyl-CoA (R00238, EC 2.3.1.9). Catalysed by acetyl-CoA C-acetyltransferase: NA23_01200.
- (S)-Malate <=> Pyruvate. (S)-Malate + NAD+ <=> Pyruvate + CO2 + NADH + H+ (R00214, EC 1.1.1.38). Catalysed by malate dehydrogenase (oxaloacetate-decarboxylating): NA23_02925.
- Oxaloacetate <=> Phosphoenolpyruvate. ATP + Oxaloacetate <=> ADP + Phosphoenolpyruvate + CO2 (R00341, EC 4.1.1.49). Catalysed by phosphoenolpyruvate carboxykinase (ATP): NA23_09150.
- Phosphoenolpyruvate => Pyruvate. Nucleoside triphosphate + Pyruvate <=> NDP + Phosphoenolpyruvate (R02320, EC 2.7.1.40). Catalysed by pyruvate kinase: pyk.
- Oxaloacetate => Pyruvate. Oxaloacetate + 2 Sodium cation <=> Pyruvate + CO2 + 2 Sodium cation (R12212, EC 7.2.4.2). Catalysed by oxaloacetate decarboxylase (Na+ extruding) subunit alpha: NA23_10255; carboxybiotin decarboxylase: NA23_08240, NA23_08075.
- (S)-Malate <=> Fumarate. (S)-Malate <=> Fumarate + H2O (R01082, EC 4.2.1.2). Catalysed by fumarate hydratase subunit alpha: NA23_03415; fumarate hydratase subunit beta: NA23_03410.
- (S)-Lactate <=> Pyruvate. (S)-Lactate + NAD+ <=> Pyruvate + NADH + H+ (R00703, EC 1.1.1.27). Catalysed by L-lactate dehydrogenase: NA23_07165.
- (R)-S-Lactoylglutathione => (R)-Lactate. (R)-S-Lactoylglutathione + H2O <=> Glutathione + (R)-Lactate (R01736, EC 3.1.2.6). Catalysed by hydroxyacylglutathione hydrolase: NA23_03270.

The pathway described above: Pyruvate metabolism - Fervidobacterium islandicum
KEGG pathway fia00620
Class: Metabolism > Carbohydrate metabolism

Modules complete in this genome:
- Phosphate acetyltransferase-acetate kinase pathway, acetyl-CoA => acetate (M00579)
- Pyruvate oxidation, pyruvate => acetyl-CoA (M00307)
